CDP-diacylglycerol biosynthesis in Rickettsia africae ESF-5

Class: Phospholipid metabolism. Proteins placed by automatic annotation (unreviewed entries).

Sub-pathway: CDP-diacylglycerol from sn-glycerol 3-phosphate
Step 3 of 3: phosphatidate cytidylyltransferase (EC 2.7.7.41). Genes: cdsA (RAF_ORF0549, C3PNF0)
  a 1,2-diacyl-sn-glycero-3-phosphate + CTP + H(+) = a CDP-1,2-diacyl-sn-glycerol + diphosphate [RHEA:16229]
